# Phenazine biosynthesis - Metapseudomonas lalkuanensis
KEGG pathway plal00405
Organism: Metapseudomonas lalkuanensis (Prokaryotes > Bacteria > other Gammaproteobacteria > Metapseudomonas)
Projected from a reference pathway through KEGG orthologs, so not all of it need apply to this organism.
Class: Metabolism > Biosynthesis of other secondary metabolites

Reactions:
  (5S,6S)-6-Amino-5-hydroxycyclohexa-1,3-diene-1-carboxylate <=> (1R,6S)-6-Amino-5-oxocyclohex-2-ene-1-carboxylate (R09707, EC 5.3.3.17). Catalysed by trans-2,3-dihydro-3-hydroxyanthranilate isomerase: FXN65_03970.
  Chorismate => Anthranilate. Chorismate + L-Glutamine <=> Anthranilate + Pyruvate + L-Glutamate (R00986, EC 4.1.3.27). Catalysed by anthranilate synthase component I: FXN65_02685; anthranilate synthase component II: FXN65_02690.
